Nucleotide metabolism > pyrimidines > catabolism > pseudouridine catabolic pathway > pseudouridine monophosphate glycosylase (PUMY)
Asparagus officinalis, MapMan bin assignment (PLAZA 5.0)

Identifier: 6.2.4.7.2
Parent bin: Nucleotide metabolism > pyrimidines > catabolism > pseudouridine catabolic pathway

Genes assigned to this bin (1):
- evm.TU.AsparagusV1_04.1596.V1.1
